Organism: Medicago truncatula
Source: MapMan bin assignment (PLAZA 5.0)

Genes assigned to this bin (5):
Medtr1g070470, Medtr1g492640, Medtr4g055610, Medtr4g055637, Medtr8g099320

MapMan bin: Solute transport > carrier-mediated transport > APC superfamily > AAAP family > gamma-aminobutyric acid transporter (GAT)
Identifier: 24.2.3.4.6
Parent bin: Solute transport > carrier-mediated transport > APC superfamily > AAAP family
